A KEGG organism pathway
Organism: Sulfurovum lithotrophicum (Prokaryotes > Bacteria > Campylobacterota > Sulfurovum)
Projected from a reference pathway through KEGG orthologs, so not all of it need apply to this organism.

Reaction sequence 1:
1) GDP-mannose => GDP-4-dehydro-6-deoxy-D-mannose. GDP-mannose <=> GDP-4-dehydro-6-deoxy-D-mannose + H2O (R00888, EC 4.2.1.47). Catalysed by GDPmannose 4,6-dehydratase: YH65_02380, YH65_07120.
2) GDP-4-dehydro-6-deoxy-D-mannose => GDP-L-fucose. GDP-L-fucose + NADP+ <=> GDP-4-dehydro-6-deoxy-D-mannose + NADPH + H+ (R05692, EC 1.1.1.271). Catalysed by GDP-L-fucose synthase: YH65_02375, YH65_07115.

Reaction sequence 2 (genes listed for only part of it):
1) D-Mannose => D-Mannose 6-phosphate. Reaction R01326. No gene is listed for this step.
2) D-Mannose 6-phosphate <=> D-Mannose 1-phosphate (R01818, EC 5.4.2.8). Catalysed by phosphomannomutase / phosphoglucomutase: YH65_02400.
3) D-Mannose 1-phosphate => GDP-mannose. GTP + D-Mannose 1-phosphate <=> Diphosphate + GDP-mannose (R00885, EC 2.7.7.13). Catalysed by mannose-1-phosphate guanylyltransferase: YH65_02385, YH65_07125.

Further reactions:
* D-Fructose 6-phosphate => D-Fructose 1,6-bisphosphate. ATP + D-Fructose 6-phosphate <=> ADP + D-Fructose 1,6-bisphosphate (R00756, EC 2.7.1.11). Catalysed by 6-phosphofructokinase 1: YH65_05315.
* D-Fructose 1,6-bisphosphate => D-Fructose 6-phosphate. D-Fructose 1,6-bisphosphate + H2O <=> D-Fructose 6-phosphate + Orthophosphate (R00762, EC 3.1.3.11). Catalysed by fructose-1,6-bisphosphatase I: YH65_05180.
* D-Fructose 1,6-bisphosphate <=> D-Glyceraldehyde 3-phosphate. D-Fructose 1,6-bisphosphate <=> Glycerone phosphate + D-Glyceraldehyde 3-phosphate (R01068, EC 4.1.2.13). Catalysed by fructose-bisphosphate aldolase, class II: YH65_03040; fructose-bisphosphate aldolase / 6-deoxy-5-ketofructose 1-phosphate synthase: YH65_05870.
* D-Glyceraldehyde 3-phosphate <=> Glycerone phosphate (R01015, EC 5.3.1.1). Catalysed by triosephosphate isomerase (TIM): YH65_00600.
* D-Fructose 1-phosphate <=> Glycerone phosphate + D-Glyceraldehyde (R02568, EC 4.1.2.13). Catalysed by fructose-bisphosphate aldolase, class II: YH65_03040; fructose-bisphosphate aldolase / 6-deoxy-5-ketofructose 1-phosphate synthase: YH65_05870.
* L-Fuculose 1-phosphate => (S)-Lactaldehyde + Glycerone phosphate. L-Fuculose 1-phosphate <=> Glycerone phosphate + (S)-Lactaldehyde (R02262, EC 4.1.2.17). Catalysed by L-fuculose-phosphate aldolase: YH65_07960.
* D-Allose 6-phosphate <=> D-Allulose 6-phosphate (R09030, EC 5.3.1.6). Catalysed by ribose 5-phosphate isomerase B: YH65_05050.

This pathway is Fructose and mannose metabolism - Sulfurovum lithotrophicum.
KEGG pathway slh00051
Class: Metabolism > Carbohydrate metabolism

Modules complete in this genome:
* GDP-L-Fuc biosynthesis, GDP-Man => GDP-L-Fuc (M01016)
